Biotin biosynthesis in Trinickia terrae

Class: Cofactor biosynthesis. Proteins placed by automatic annotation (unreviewed entries).

Sub-pathway: 7,8-diaminononanoate from 8-amino-7-oxononanoate (SAM route)
Step 1 of 1: adenosylmethionine--8-amino-7-oxononanoate transaminase (EC 2.6.1.62). Genes: bioA (FAZ69_10835, A0A4U1I7W3)
  (8S)-8-amino-7-oxononanoate + S-adenosyl-L-methionine = S-adenosyl-4-methylsulfanyl-2-oxobutanoate + (7R,8S)-7,8-diammoniononanoate [RHEA:16861]

Sub-pathway: biotin from 7,8-diaminononanoate
Step 1 of 2: dethiobiotin synthase (EC 6.3.3.3). Genes: bioD (FAZ69_10825, A0A4U1I8V2)
  (7R,8S)-7,8-diammoniononanoate + CO2 + ATP = (4R,5S)-dethiobiotin + ADP + phosphate + 3 H(+) [RHEA:15805]
Step 2 of 2: biotin synthase (EC 2.8.1.6). Genes: bioB (FAZ69_10820, A0A4U1I7M8)
  (4R,5S)-dethiobiotin + (sulfur carrier)-SH + 2 reduced [2Fe-2S]-[ferredoxin] + 2 S-adenosyl-L-methionine = (sulfur carrier)-H + biotin + 2 5'-deoxyadenosine + 2 L-methionine + 2 oxidized [2Fe-2S]-[ferredoxin] [RHEA:22060]

Not placed at a step:
Member: malonyl-[acyl-carrier protein] O-methyltransferase (EC 2.1.1.197). Genes: bioC (FAZ69_11630, A0A4V5PKF3)
  malonyl-[ACP] + S-adenosyl-L-methionine = malonyl-[ACP] methyl ester + S-adenosyl-L-homocysteine [RHEA:17105]
Member: 8-amino-7-oxononanoate synthase (EC 2.3.1.47). Genes: bioF (FAZ69_10830, A0A4U1I8N4)
  6-carboxyhexanoyl-[ACP] + L-alanine + H(+) = (8S)-8-amino-7-oxononanoate + holo-[ACP] + CO2 [RHEA:42288]
